Pyruvate metabolism - Leptolyngbya sp. NIES-3755
KEGG pathway len00620
Organism: Leptolyngbya sp. NIES-3755 (Prokaryotes > Bacteria > Cyanobacteriota > Leptolyngbya)
Derived from the reference map by orthology, which does not show that the pathway is active here.
Class: Metabolism > Carbohydrate metabolism

## Pyruvate oxidation, pyruvate => acetyl-CoA (module M00307, complete in this genome)
1. Pyruvate + Thiamin diphosphate => 2-(alpha-Hydroxyethyl)thiamine diphosphate. Pyruvate + Thiamin diphosphate <=> 2-(alpha-Hydroxyethyl)thiamine diphosphate + CO2 (R00014, EC 1.2.4.1). Catalysed by pyruvate dehydrogenase E1 component subunit alpha: LEP3755_06140; pyruvate dehydrogenase E1 component subunit beta: LEP3755_49680.
2. 2-(alpha-Hydroxyethyl)thiamine diphosphate + Enzyme N6-(lipoyl)lysine <=> [Dihydrolipoyllysine-residue acetyltransferase] S-acetyldihydrolipoyllysine + Thiamin diphosphate (R03270, EC 1.2.4.1). Catalysed by pyruvate dehydrogenase E1 component subunit alpha: LEP3755_06140; pyruvate dehydrogenase E1 component subunit beta: LEP3755_49680.
3. [Dihydrolipoyllysine-residue acetyltransferase] S-acetyldihydrolipoyllysine <=> Acetyl-CoA + Enzyme N6-(dihydrolipoyl)lysine. Acetyl-CoA + Enzyme N6-(dihydrolipoyl)lysine <=> CoA + [Dihydrolipoyllysine-residue acetyltransferase] S-acetyldihydrolipoyllysine (R02569, EC 2.3.1.12). Catalysed by pyruvate dehydrogenase E2 component (dihydrolipoyllysine-residue acetyltransferase): LEP3755_47980.
- Alternative to steps 1-3: Pyruvate => Acetyl-CoA. Pyruvate + CoA + NAD+ <=> Acetyl-CoA + CO2 + NADH + H+ (R00209, EC 1.2.1.104). Catalysed by pyruvate dehydrogenase E1 component subunit alpha: LEP3755_06140; pyruvate dehydrogenase E1 component subunit beta: LEP3755_49680; dihydrolipoyl dehydrogenase: LEP3755_57100; pyruvate dehydrogenase E2 component (dihydrolipoyllysine-residue acetyltransferase): LEP3755_47980.
4. Enzyme N6-(dihydrolipoyl)lysine <=> Enzyme N6-(lipoyl)lysine. Enzyme N6-(dihydrolipoyl)lysine + NAD+ <=> Enzyme N6-(lipoyl)lysine + NADH + H+ (R07618, EC 1.8.1.4). Catalysed by dihydrolipoyl dehydrogenase: LEP3755_57100.

## CAM (Crassulacean acid metabolism), dark (module M00168, complete in this genome)
1. Phosphoenolpyruvate + CO2 => Oxaloacetate. Orthophosphate + Oxaloacetate <=> H2O + Phosphoenolpyruvate + CO2 (R00345, EC 4.1.1.31). Catalysed by phosphoenolpyruvate carboxylase: LEP3755_14800.
2. Oxaloacetate <=> (S)-Malate. (S)-Malate + NAD+ <=> Oxaloacetate + NADH + H+ (R00342, EC 1.1.1.37). Catalysed by malate dehydrogenase: LEP3755_26010.

## Further reactions
- Acetyl phosphate <=> Acetate. ATP + Acetate <=> ADP + Acetyl phosphate (R00315, EC 2.7.2.1). Catalysed by acetate kinase: LEP3755_09980.
- Pyruvate <=> Phosphoenolpyruvate. ATP + Pyruvate + H2O <=> AMP + Phosphoenolpyruvate + Orthophosphate (R00199, EC 2.7.9.2). Catalysed by pyruvate, water dikinase: LEP3755_33570, LEP3755_38150.
- Phosphoenolpyruvate => Pyruvate. ATP + Pyruvate <=> ADP + Phosphoenolpyruvate (R00200, EC 2.7.1.40). Catalysed by pyruvate kinase: LEP3755_03390.
- Acetate <=> Acetyl adenylate. ATP + Acetate <=> Diphosphate + Acetyl adenylate (R00316, EC 6.2.1.1). Catalysed by acetyl-CoA synthetase: LEP3755_61150.
- Acetyl adenylate <=> Acetyl-CoA. Acetyl adenylate + CoA <=> AMP + Acetyl-CoA (R00236, EC 6.2.1.1). Catalysed by acetyl-CoA synthetase: LEP3755_61150.
- (S)-Malate <=> Pyruvate. (S)-Malate + NAD+ <=> Pyruvate + CO2 + NADH + H+ (R00214, EC 1.1.1.38). Catalysed by malate dehydrogenase (oxaloacetate-decarboxylating): LEP3755_41110.
- Acetyl-CoA => Malonyl-CoA. ATP + Acetyl-CoA + HCO3- <=> ADP + Orthophosphate + Malonyl-CoA (R00742, EC 6.4.1.2). Catalysed by acetyl-CoA carboxylase, biotin carboxylase subunit: LEP3755_56940; acetyl-CoA carboxylase carboxyl transferase subunit alpha: LEP3755_22260; acetyl-CoA carboxylase carboxyl transferase subunit beta: LEP3755_27320; acetyl-CoA carboxylase biotin carboxyl carrier protein: LEP3755_42170.
- Acetyl-CoA => alpha-Isopropylmalate. alpha-Isopropylmalate + CoA <=> Acetyl-CoA + 3-Methyl-2-oxobutanoic acid + H2O (R01213, EC 2.3.3.13). Catalysed by 2-isopropylmalate synthase: LEP3755_17920, LEP3755_53110.
- Phosphoenolpyruvate => Pyruvate. Nucleoside triphosphate + Pyruvate <=> NDP + Phosphoenolpyruvate (R02320, EC 2.7.1.40). Catalysed by pyruvate kinase: LEP3755_03390.
- (S)-Malate <=> Fumarate. (S)-Malate <=> Fumarate + H2O (R01082, EC 4.2.1.2). Catalysed by fumarate hydratase, class II: LEP3755_07100.
- (S)-Malate <=> Oxaloacetate. (S)-Malate + FAD <=> Oxaloacetate + FADH2 (R01257, EC 1.1.5.4). Catalysed by malate dehydrogenase (quinone): LEP3755_08820.
- Ethanol <=> Acetaldehyde. Ethanol + NADP+ <=> Acetaldehyde + NADPH + H+ (R00746, EC 1.1.1.2). Catalysed by alcohol dehydrogenase (NADP+): LEP3755_35440, LEP3755_24590.
- Ethanol <=> Acetaldehyde. Ethanol + NAD+ <=> Acetaldehyde + NADH + H+ (R00754, EC 1.1.1.1). Catalysed by S-(hydroxymethyl)glutathione dehydrogenase / alcohol dehydrogenase: LEP3755_10000.
- (R)-S-Lactoylglutathione => (R)-Lactate. (R)-S-Lactoylglutathione + H2O <=> Glutathione + (R)-Lactate (R01736, EC 3.1.2.6). Catalysed by hydroxyacylglutathione hydrolase: LEP3755_56830.
- (R)-S-Lactoylglutathione <=> Methylglyoxal. (R)-S-Lactoylglutathione <=> Glutathione + Methylglyoxal (R02530, EC 4.4.1.5). Catalysed by lactoylglutathione lyase: LEP3755_08930, LEP3755_41100.

## Modules complete in this genome
- CAM (Crassulacean acid metabolism), dark (M00168)
- Pyruvate oxidation, pyruvate => acetyl-CoA (M00307)
